Organism: Brevibacterium casei. Proteins placed by automatic annotation (unreviewed entries).

Sub-pathway: UDP-N-acetyl-alpha-D-glucosamine from N-acetyl-alpha-D-glucosamine 1-phosphate
Step 1 of 1: UDP-N-acetylglucosamine diphosphorylase (EC 2.7.7.23); glucosamine-1-phosphate N-acetyltransferase (EC 2.3.1.157). Genes: glmU (I6H47_09050, A0A7T3ZWL7)
  N-acetyl-alpha-D-glucosamine 1-phosphate + UTP + H(+) = UDP-N-acetyl-alpha-D-glucosamine + diphosphate [RHEA:13509]
  alpha-D-glucosamine 1-phosphate + acetyl-CoA = N-acetyl-alpha-D-glucosamine 1-phosphate + CoA + H(+) [RHEA:13725]

Pathway: UDP-N-acetyl-alpha-D-glucosamine biosynthesis (nucleotide-sugar biosynthesis) in Brevibacterium casei.
